# Tryptophan metabolism - Pantoea ananatis PA13
KEGG pathway paq00380
Organism: Pantoea ananatis PA13 (Prokaryotes > Bacteria > Enterobacteria > Pantoea)
Derived from the reference map by orthology, which does not show that the pathway is active here.
Class: Metabolism > Amino acid metabolism

Reactions
- L-Tryptophan => Indole. L-Tryptophan + H2O <=> Indole + Pyruvate + Ammonia (R00673, EC 4.1.99.1). Catalysed by tryptophanase: PAGR_g4160.
- 3-Hydroxyanthranilate => Cinnavalininate. 2 3-Hydroxyanthranilate + 4 Oxygen <=> Cinnavalininate + 2 Superoxide + 2 Hydrogen peroxide + 2 H+ (R02670, EC 1.11.1.21, 1.11.1.6). Catalysed by catalase: PAGR_g2236, PAGR_g2356; catalase-peroxidase: PAGR_g3332.
- Indolepyruvate => Indole-3-acetaldehyde. Indolepyruvate <=> Indole-3-acetaldehyde + CO2 (R01974, EC 4.1.1.74). Catalysed by indolepyruvate decarboxylase: PAGR_g1280.
- Indole-3-acetaldehyde => Indole-3-acetate. Indole-3-acetaldehyde + NAD+ + H2O <=> Indole-3-acetate + NADH + H+ (R02678, EC 1.2.1.3). Catalysed by aldehyde dehydrogenase (NAD+): PAGR_g1613, PAGR_g2167.
- 2-Oxoadipate => Glutaryl-CoA. 2-Oxoadipate + CoA + NAD+ <=> Glutaryl-CoA + CO2 + NADH + H+ (R01933, EC 1.2.1.-). Catalysed by dihydrolipoyl dehydrogenase: PAGR_g3453; 2-oxoglutarate dehydrogenase E2 component (dihydrolipoamide succinyltransferase): PAGR_g2983.
- Crotonoyl-CoA => (S)-3-Hydroxybutanoyl-CoA. (S)-3-Hydroxybutanoyl-CoA <=> Crotonoyl-CoA + H2O (R03026, EC 4.2.1.17). Catalysed by 3-hydroxyacyl-CoA dehydrogenase / enoyl-CoA hydratase / 3-hydroxybutyryl-CoA epimerase: PAGR_g1334; 3-hydroxyacyl-CoA dehydrogenase / enoyl-CoA hydratase / 3-hydroxybutyryl-CoA epimerase / enoyl-CoA isomerase: PAGR_g4077.
- (S)-3-Hydroxybutanoyl-CoA => Acetoacetyl-CoA. (S)-3-Hydroxybutanoyl-CoA + NAD+ <=> Acetoacetyl-CoA + NADH + H+ (R01975, EC 1.1.1.35). Catalysed by 3-hydroxyacyl-CoA dehydrogenase / enoyl-CoA hydratase / 3-hydroxybutyryl-CoA epimerase: PAGR_g1334; 3-hydroxyacyl-CoA dehydrogenase / enoyl-CoA hydratase / 3-hydroxybutyryl-CoA epimerase / enoyl-CoA isomerase: PAGR_g4077.
- 5-Hydroxyindoleacetaldehyde => 5-Hydroxyindoleacetate. 5-Hydroxyindoleacetaldehyde + NAD+ + H2O <=> 5-Hydroxyindoleacetate + H+ + NADH (R04903, EC 1.2.1.3). Catalysed by aldehyde dehydrogenase (NAD+): PAGR_g1613, PAGR_g2167.

Compounds on the reference map, across all species
Acetyl-CoA; L-Tryptophan; Anthranilate; 2-Oxoadipate; L-Kynurenine; Indolepyruvate; Acetoacetyl-CoA; Tryptamine; Indole; Glutaryl-CoA; 3-Hydroxyanthranilate; Indole-3-acetaldehyde; 5-Hydroxy-L-tryptophan; Serotonin; Crotonoyl-CoA; Indole-3-acetate; Indole-3-ethanol; N-Acetylserotonin; 7,8-Dihydroxykynurenate; (S)-3-Hydroxybutanoyl-CoA; 7,8-Dihydro-7,8-dihydroxykynurenate; 4-(2-Aminophenyl)-2,4-dioxobutanoate; Melatonin; 4-Hydroxy-2-quinolinecarboxylic acid; 2-Aminophenol; 2-Aminophenoxazin-3-one; N-Acetylisatin; 2-Aminomuconate; N-Acetylindoxyl; Xanthurenic acid; (Indol-3-yl)acetamide; L-Formylkynurenine; 2,3-Dihydroxyindole; Indole-3-acetaldehyde oxime; 3-Indoleacetonitrile; 3-Hydroxy-L-kynurenine; (Indol-3-yl)glycolaldehyde; gamma-Oxalocrotonate; 2-Formylaminobenzaldehyde; Quinolinate; 2-Aminomuconate semialdehyde; 2-Amino-3-carboxymuconate semialdehyde; 5-Hydroxyindoleacetaldehyde; 5-Hydroxyindoleacetate; 3-Hydroxykynurenamine; 4,8-Dihydroxyquinoline; 5-Hydroxykynurenamine; 4,6-Dihydroxyquinoline; Cinnavalininate; 5-(3'-Carboxy-3'-oxopropenyl)-4,6-dihydroxypicolinate; Formyl-N-acetyl-5-methoxykynurenamine; 6-Hydroxymelatonin; 3-Methylindolepyruvate; 4-(2-Amino-3-hydroxyphenyl)-2,4-dioxobutanoate; 5-Hydroxyindolepyruvate; Formyl-5-hydroxykynurenamine; 5-Hydroxy-N-formylkynurenine; 5-Hydroxykynurenine; 4-(2-Amino-5-hydroxyphenyl)-2,4-dioxobutanoate; Formylanthranilate; 5-(2'-Formylethyl)-4,6-dihydroxypicolinate; 5-(2'-Carboxyethyl)-4,6-dihydroxypicolinate; 5-(3'-Carboxy-3'-oxopropyl)-4,6-dihydroxypicolinate; Indoxyl; 5-Methoxytryptamine; 5-Methoxyindoleacetate; 6-Hydroxykynurenate; 8-Methoxykynurenate; 3-Methoxyanthranilate; 5-Hydroxyindoleacetylglycine; 3-Methyldioxyindole; 2-Formaminobenzoylacetate; Glucobrassicin; N-Methylserotonin; N-Methyltryptamine; Skatole; Picolinic acid; Indolylmethylthiohydroximate; Indolylmethyl-desulfoglucosinolate; S-(Indolylmethylthiohydroximoyl)-L-cysteine; N-Hydroxyl-tryptamine; (R)-(Indol-3-yl)lactate; 2-Oxoindole-3-acetate; Didemethylasterriquinone D

Related pathways
- Glycolysis / Gluconeogenesis; Benzoate degradation; Phenylalanine, tyrosine and tryptophan biosynthesis; Aminobenzoate degradation; Nicotinate and nicotinamide metabolism
